A KEGG organism pathway
Organism: Spiroplasma corruscae (Prokaryotes > Bacteria > Mycoplasmatota > Spiroplasma)
Genes are placed on KEGG's reference pathway by orthology. The organism may not use every step.

Reaction sequence 1:
1) alpha-D-Glucose => alpha-D-Glucose 6-phosphate. ATP + alpha-D-Glucose <=> ADP + alpha-D-Glucose 6-phosphate (R01786, EC 2.7.1.2). Catalysed by glucokinase: glk (SCORR_v1c02990).
2) alpha-D-Glucose 6-phosphate <=> D-Fructose 6-phosphate (R13199, EC 5.3.1.9). Catalysed by glucose-6-phosphate isomerase: pgi (SCORR_v1c02170).
3) D-Fructose 6-phosphate => D-Fructose 1,6-bisphosphate. ATP + D-Fructose 6-phosphate <=> ADP + D-Fructose 1,6-bisphosphate (R00756, EC 2.7.1.11). Catalysed by 6-phosphofructokinase 1: pfkA (SCORR_v1c08560).
4) D-Fructose 1,6-bisphosphate <=> Glycerone phosphate + D-Glyceraldehyde 3-phosphate (R01068, EC 4.1.2.13). Catalysed by fructose-bisphosphate aldolase, class II: fbaA (SCORR_v1c09670).
5) Glycerone phosphate <=> D-Glyceraldehyde 3-phosphate. D-Glyceraldehyde 3-phosphate <=> Glycerone phosphate (R01015, EC 5.3.1.1). Catalysed by triosephosphate isomerase (TIM): tpiA (SCORR_v1c08860).
6) D-Glyceraldehyde 3-phosphate <=> 3-Phospho-D-glyceroyl phosphate. D-Glyceraldehyde 3-phosphate + Orthophosphate + NAD+ <=> 3-Phospho-D-glyceroyl phosphate + NADH + H+ (R01061, EC 1.2.1.12). Catalysed by glyceraldehyde 3-phosphate dehydrogenase (phosphorylating): gap (SCORR_v1c01640).
7) 3-Phospho-D-glyceroyl phosphate <=> 3-Phospho-D-glycerate. ATP + 3-Phospho-D-glycerate <=> ADP + 3-Phospho-D-glyceroyl phosphate (R01512, EC 2.7.2.3). Catalysed by phosphoglycerate kinase: pgk (SCORR_v1c01650).
8) 3-Phospho-D-glycerate <=> 2-Phospho-D-glycerate. 2-Phospho-D-glycerate <=> 3-Phospho-D-glycerate (R01518, EC 5.4.2.12). Catalysed by 2,3-bisphosphoglycerate-independent phosphoglycerate mutase: pgm (SCORR_v1c08840).
9) 2-Phospho-D-glycerate <=> Phosphoenolpyruvate. 2-Phospho-D-glycerate <=> Phosphoenolpyruvate + H2O (R00658, EC 4.2.1.11). Catalysed by enolase 1/2/3: eno (SCORR_v1c08610).
10) Phosphoenolpyruvate => Pyruvate. ATP + Pyruvate <=> ADP + Phosphoenolpyruvate (R00200, EC 2.7.1.40). Catalysed by pyruvate kinase: pyk (SCORR_v1c08540), pyk (SCORR_v1c08550).

Reaction sequence 2:
1) Pyruvate + Thiamin diphosphate => 2-(alpha-Hydroxyethyl)thiamine diphosphate. Pyruvate + Thiamin diphosphate <=> 2-(alpha-Hydroxyethyl)thiamine diphosphate + CO2 (R00014, EC 1.2.4.1). Catalysed by pyruvate dehydrogenase E1 component subunit alpha: pdhA (SCORR_v1c04310); pyruvate dehydrogenase E1 component subunit beta: pdhB (SCORR_v1c04320).
2) 2-(alpha-Hydroxyethyl)thiamine diphosphate + Enzyme N6-(lipoyl)lysine <=> [Dihydrolipoyllysine-residue acetyltransferase] S-acetyldihydrolipoyllysine + Thiamin diphosphate (R03270, EC 1.2.4.1). Catalysed by pyruvate dehydrogenase E1 component subunit alpha: pdhA; pyruvate dehydrogenase E1 component subunit beta: pdhB.
3) [Dihydrolipoyllysine-residue acetyltransferase] S-acetyldihydrolipoyllysine <=> Acetyl-CoA + Enzyme N6-(dihydrolipoyl)lysine. Acetyl-CoA + Enzyme N6-(dihydrolipoyl)lysine <=> CoA + [Dihydrolipoyllysine-residue acetyltransferase] S-acetyldihydrolipoyllysine (R02569, EC 2.3.1.12). Catalysed by pyruvate dehydrogenase E2 component (dihydrolipoyllysine-residue acetyltransferase): pdhC (SCORR_v1c04330).
Alternative to steps 1-3: Pyruvate => Acetyl-CoA. Pyruvate + CoA + NAD+ <=> Acetyl-CoA + CO2 + NADH + H+ (R00209, EC 1.2.1.104). Catalysed by pyruvate dehydrogenase E1 component subunit alpha: pdhA; pyruvate dehydrogenase E1 component subunit beta: pdhB; dihydrolipoyl dehydrogenase: pdhD (SCORR_v1c04340); pyruvate dehydrogenase E2 component (dihydrolipoyllysine-residue acetyltransferase): pdhC.
4) Enzyme N6-(dihydrolipoyl)lysine <=> Enzyme N6-(lipoyl)lysine. Enzyme N6-(dihydrolipoyl)lysine + NAD+ <=> Enzyme N6-(lipoyl)lysine + NADH + H+ (R07618, EC 1.8.1.4). Catalysed by dihydrolipoyl dehydrogenase: pdhD.

Further reactions:
D-Fructose 1,6-bisphosphate => D-Fructose 6-phosphate. D-Fructose 1,6-bisphosphate + H2O <=> D-Fructose 6-phosphate + Orthophosphate (R00762, EC 3.1.3.11). Catalysed by fructose-1,6-bisphosphatase II: glpX (SCORR_v1c08090).
beta-D-Glucose => beta-D-Glucose 6-phosphate. ATP + beta-D-Glucose <=> ADP + beta-D-Glucose 6-phosphate (R01600, EC 2.7.1.2). Catalysed by glucokinase: glk.
alpha-D-Glucose 6-phosphate <=> beta-D-Glucose 6-phosphate (R02739, EC 5.3.1.9). Catalysed by glucose-6-phosphate isomerase: pgi.
alpha-D-Glucose 6-phosphate <=> beta-D-Fructose 6-phosphate (R02740, EC 5.3.1.9). Catalysed by glucose-6-phosphate isomerase: pgi.
D-Glyceraldehyde 3-phosphate => 3-Phospho-D-glycerate. D-Glyceraldehyde 3-phosphate + NADP+ + H2O <=> 3-Phospho-D-glycerate + NADPH + H+ (R01058, EC 1.2.1.9). Catalysed by glyceraldehyde-3-phosphate dehydrogenase (NADP+): gapN (SCORR_v1c02260).
(S)-Lactate <=> Pyruvate. (S)-Lactate + NAD+ <=> Pyruvate + NADH + H+ (R00703, EC 1.1.1.27). Catalysed by L-lactate dehydrogenase: ldh (SCORR_v1c01310).
Ethanol <=> Acetaldehyde. Ethanol + NAD+ <=> Acetaldehyde + NADH + H+ (R00754, EC 1.1.1.1). Catalysed by acetaldehyde dehydrogenase / alcohol dehydrogenase: adhE (SCORR_v1c00830); alcohol dehydrogenase, propanol-preferring: adhP (SCORR_v1c08820).
D-Glucose 1-phosphate <=> alpha-D-Glucose 6-phosphate (R00959, EC 5.4.2.2). Catalysed by phosphoglucomutase: manB (SCORR_v1c07590).
D-Glucose => alpha-D-Glucose 6-phosphate. Protein N(pi)-phospho-L-histidine + D-Glucose <=> Protein histidine + alpha-D-Glucose 6-phosphate (R02738, EC 2.7.1.199). Catalysed by sugar PTS system EIIA component: crr (SCORR_v1c00990); glucose PTS system EIICB or EIICBA component: ptsG (SCORR_v1c00810), ptsG (SCORR_v1c03990).
Salicin => Salicin 6-phosphate. Protein N(pi)-phospho-L-histidine + Salicin <=> Protein histidine + Salicin 6-phosphate (R04394, EC 2.7.1.-). Catalysed by sugar PTS system EIIA component: crr.
Salicin 6-phosphate => beta-D-Glucose 6-phosphate. Salicin 6-phosphate + H2O <=> Salicyl alcohol + beta-D-Glucose 6-phosphate (R05134, EC 3.2.1.86). Catalysed by 6-phospho-beta-glucosidase: bglA (SCORR_v1c02920), bglA (SCORR_v1c06900).
Arbutin => Arbutin 6-phosphate. Protein N(pi)-phospho-L-histidine + Arbutin <=> Protein histidine + Arbutin 6-phosphate (R05132, EC 2.7.1.-). Catalysed by sugar PTS system EIIA component: crr.
Arbutin 6-phosphate => beta-D-Glucose 6-phosphate. Arbutin 6-phosphate + H2O <=> Hydroquinone + beta-D-Glucose 6-phosphate (R05133, EC 3.2.1.86). Catalysed by 6-phospho-beta-glucosidase: bglA.

The pathway described above: Glycolysis / Gluconeogenesis - Spiroplasma corruscae
KEGG pathway scou00010
Class: Metabolism > Carbohydrate metabolism

Modules complete in this genome:
Glycolysis, core module involving three-carbon compounds (M00002)
Glycolysis (Embden-Meyerhof pathway), glucose => pyruvate (M00001)
Pyruvate oxidation, pyruvate => acetyl-CoA (M00307)
